Pseudomonas sp. bs2935

Carbohydrate-active enzymes of this genome, by CAZy family (locus or protein name [GenBank protein]).
Taxonomy ID: 1761895
Lineage: cellular organisms; Bacteria; Pseudomonadati; Pseudomonadota; Gammaproteobacteria; Pseudomonadales; Pseudomonadaceae; Pseudomonas; unclassified Pseudomonas
Glycoside Hydrolases (GH) in 37 proteins; GlycosylTransferases (GT) in 37 proteins; Polysaccharide Lyases (PL) in 2 proteins; Carbohydrate Esterases (CE) in 4 proteins; Auxiliary Activitys (AA) in 2 proteins; Carbohydrate-Binding Modules (CBM) in 8 proteins

GH3
  SAMN04490210_4236 [SDS94616.1]
  SAMN04490210_4086 [SDS90575.1]
GH13
  SAMN04490210_2927 [SDS57655.1]
  SAMN04490210_2808 [SDS53727.1]
  SAMN04490210_1245 [SDS02711.1]
  SAMN04490210_2807 [SDS53713.1]
  SAMN04490210_2891 [SDS56400.1]
GH15
  SAMN04490210_3711 [SDS80277.1]
GH17
  SAMN04490210_3878 [SDS84814.1]
GH17+GT2
  SAMN04490210_4370 [SDS98140.1]
GH18
  SAMN04490210_2080 [SDS29271.1]
GH19
  SAMN04490210_4473 [SDT00736.1]
  SAMN04490210_4434 [SDS99750.1]
GH23
  SAMN04490210_3976 [SDS87693.1]
  SAMN04490210_1727 [SDS17692.1]
  SAMN04490210_4100 [SDS90935.1]
  SAMN04490210_1249 [SDS02833.1]
GH23+CBM50+CBM50
  SAMN04490210_3297 [SDS69005.1]
GH39
  SAMN04490210_3725 [SDS80714.1]
GH50
  SAMN04490210_4304 [SDS96433.1]
GH68
  SAMN04490210_3609 [SDS77594.1]
GH73
  SAMN04490210_1877 [SDS22612.1]
GH77
  SAMN04490210_2892 [SDS56438.1]
GH102
  SAMN04490210_0577 [SDR82539.1]
GH103
  SAMN04490210_0893 [SDR92055.1]
  SAMN04490210_0885 [SDR91839.1]
GH186
  SAMN04490210_4410 [SDS99106.1]
  SAMN04490210_5332 [SDT21804.1]
GHnc
  SAMN04490210_3635 [SDS78204.1]
  SAMN04490210_5465 [SDT24403.1]
  SAMN04490210_3383 [SDS71568.1]
  SAMN04490210_1612 [SDS14058.1]
  SAMN04490210_0886 [SDR91866.1]
GT1
  SAMN04490210_3203 [SDS66265.1]
GT2
  SAMN04490210_2885 [SDS56198.1]
  SAMN04490210_3721 [SDS80577.1]
  SAMN04490210_3049 [SDS61525.1]
  SAMN04490210_5222 [SDT19493.1]
  SAMN04490210_5265 [SDT20412.1]
  SAMN04490210_5331 [SDT21778.1]
  SAMN04490210_5555 [SDT26101.1]
  SAMN04490210_4694 [SDT06638.1]
GT4
  SAMN04490210_3724 [SDS80678.1]
  SAMN04490210_3726 [SDS80735.1]
  SAMN04490210_3727 [SDS80770.1]
  SAMN04490210_4007 [SDS88543.1]
  SAMN04490210_1357 [SDS06176.1]
  SAMN04490210_5223 [SDT19523.1]
  SAMN04490210_5233 [SDT19776.1]
  SAMN04490210_4004 [SDS88464.1]
  SAMN04490210_1142 (fragment) [SDR99565.1]
GT5
  SAMN04490210_2894 [SDS56501.1]
GT9
  SAMN04490210_5235 [SDT19826.1]
  SAMN04490210_5234 [SDT19802.1]
GT19
  SAMN04490210_4345 [SDS97507.1]
GT28
  SAMN04490210_4735 [SDT07723.1]
GT30
  SAMN04490210_5213 [SDT19276.1]
GT35
  SAMN04490210_5357 [SDT22284.1]
GT51
  SAMN04490210_0509 [SDR80411.1]
  SAMN04490210_5291 [SDT20983.1]
  SAMN04490210_5075 [SDT16091.1]
  SAMN04490210_1078 [SDR97547.1]
GT83
  SAMN04490210_3046 [SDS61431.1]
  SAMN04490210_2344 [SDS38393.1]
GT104
  SAMN04490210_3952 [SDS86989.1]
GT119
  SAMN04490210_4736 [SDT07759.1]
  SAMN04490210_0884 [SDR91818.1]
GT121
  SAMN04490210_5221 [SDT19477.1]
GTnc
  SAMN04490210_2793 [SDS53191.1]
PL5
  SAMN04490210_4700 [SDT06778.1]
PL7
  SAMN04490210_0592 [SDR82965.1]
CE4
  SAMN04490210_1976 [SDS25854.1]
CE4+GH153
  SAMN04490210_5556 [SDT26121.1]
CE9
  SAMN04490210_1258 [SDS03133.1]
CE11
  SAMN04490210_4729 [SDT07544.1]
AA10
  SAMN04490210_2079 [SDS29227.1]
AA10+CBM73
  SAMN04490210_0632 [SDR84185.1]
CBM48+GH13
  SAMN04490210_2809 [SDS53771.1]
  SAMN04490210_2889 [SDS56337.1]
  SAMN04490210_2893 [SDS56467.1]
CBM50
  SAMN04490210_5420 [SDT23455.1]
  SAMN04490210_4328 [SDS97061.1]
  SAMN04490210_5186 [SDT18639.1]